Pyridoxal 5'-phosphate biosynthesis in Sporothrix schenckii ATCC 58251

Class: Cofactor biosynthesis. Proteins placed by automatic annotation (unreviewed entries).

Member: pyridoxal 5'-phosphate synthase (glutamine hydrolyzing) (EC 4.3.3.6). Genes: HMPREF1624_05559 (U7PPA3)
  aldehydo-D-ribose 5-phosphate + D-glyceraldehyde 3-phosphate + L-glutamine = pyridoxal 5'-phosphate + L-glutamate + phosphate + 3 H2O + H(+) [RHEA:31507]
